EMBL GEMs Spirochaeta africana DSM 8902: Transport, extracellular
Organism: Spirochaeta africana DSM 8902
27 reactions and 13 genes.
The model file names no subsystems; reactions are grouped by the subsystem or pathway that their identifiers have in BiGG, VMH, KEGG or MetaCyc, so a group may be only a fragment of its pathway.

reaction | equation | compartment | EC | gene rule | PMID
Acetaldehyde reversible transport | Acetaldehyde [extracellular space] ⇌ Acetaldehyde [cytosol] | several | - | none (spontaneous) | -
D arabinose reversible transport | D Arabinose [extracellular space] ⇌ D Arabinose [cytosol] | several | - | - | -
L arganine reversible transport via proton symport | L-Arginine [extracellular space] + H+ [extracellular space] → L-Arginine [cytosol] + H+ [cytosol] | several | - | WP_014456313.1 | -
Benzoate transport (diffusion) | Benzoate [extracellular space] ⇌ Benzoate [cytosol] | several | - | none (spontaneous) | -
CO2 transporter via diffusion | CO2 [extracellular space] ⇌ CO2 [cytosol] | several | - | none (spontaneous) | -
Deoxycytidine transport in via proton symport | Deoxycytidine [extracellular space] + H+ [extracellular space] → Deoxycytidine [cytosol] + H+ [cytosol] | several | - | - | -
D lactate transport via proton symport | H+ [extracellular space] + D-Lactate [extracellular space] ⇌ H+ [cytosol] + D-Lactate [cytosol] | several | - | WP_014455646.1 | -
Ethanolamine transport via diffusion  extracellular | Ethanolamine [extracellular space] ⇌ Ethanolamine [cytosol] | several | - | - | -
D glucosamine 6 phosphate reversible uniport | D-Glucosamine 6-phosphate [extracellular space] ⇌ D-Glucosamine 6-phosphate [cytosol] | several | - | - | -
Glycolate transport via proton symport, reversible | Glycolate [extracellular space] + H+ [extracellular space] ⇌ Glycolate [cytosol] + H+ [cytosol] | several | - | WP_014455646.1 | -
Guanine reversible transport via proton symport | Guanine [extracellular space] + H+ [extracellular space] → Guanine [cytosol] + H+ [cytosol] | several | - | WP_014455371.1 | -
H2O transport via diffusion | H2O [extracellular space] ⇌ H2O [cytosol] | several | - | none (spontaneous) | -
H2St | Hydrogen sulfide [extracellular space] ⇌ Hydrogen sulfide [cytosol] | several | - | none (spontaneous) | -
Hypoxanthine reversible transport via proton symport | H+ [extracellular space] + Hypoxanthine [extracellular space] → H+ [cytosol] + Hypoxanthine [cytosol] | several | - | WP_014455371.1 | -
Lactose transport via proton symport | H+ [extracellular space] + Lactose [extracellular space] ⇌ H+ [cytosol] + Lactose [cytosol] | several | - | - | -
L lactate reversible transport via proton symport | H+ [extracellular space] + L-Lactate [extracellular space] ⇌ H+ [cytosol] + L-Lactate [cytosol] | several | - | WP_014455646.1 | -
Melibiose transport in via symport | H+ [extracellular space] + Melibiose [extracellular space] → H+ [cytosol] + Melibiose [cytosol] | several | - | WP_041397776.1 | -
Sodium proton antiporter  HNA is 11 | Sodium [cytosol] + H+ [extracellular space] → H+ [cytosol] + Sodium [extracellular space] | several | - | WP_014456336.1 or WP_014456340.1 or WP_014456341.1 | -
Sodium proton antiporter (H:NA is 1.5) | 2 Sodium [cytosol] + 3 H+ [extracellular space] → 3 H+ [cytosol] + 2 Sodium [extracellular space] | several | - | WP_014455645.1 | -
Ammonia reversible transport | Ammonium [extracellular space] ⇌ Ammonium [cytosol] | several | - | WP_014456036.1 (can also be spontaneous) | -
O2 transport  diffusion | O2 [extracellular space] ⇌ O2 [cytosol] | several | - | none (spontaneous) | -
Phosphate reversible transport via symport | H+ [extracellular space] + Phosphate [extracellular space] ⇌ H+ [cytosol] + Phosphate [cytosol] | several | - | WP_014454239.1 or WP_014454547.1 | -
Pantothenate sodium symporter | Sodium [extracellular space] + (R)-Pantothenate [extracellular space] ⇌ Sodium [cytosol] + (R)-Pantothenate [cytosol] | several | - | WP_014455367.1 | -
L proline reversible transport via proton symport | H+ [extracellular space] + L-Proline [extracellular space] ⇌ H+ [cytosol] + L-Proline [cytosol] | several | - | WP_014455011.1 | -
Na+/Proline-L symporter | Sodium [extracellular space] + L-Proline [extracellular space] → Sodium [cytosol] + L-Proline [cytosol] | several | - | WP_014455011.1 | -
Spermidine transport out via proton antiport | Spermidine [cytosol] + H+ [extracellular space] → H+ [cytosol] + Spermidine [extracellular space] | several | - | - | -
Xanthosine transport in via proton symport | H+ [extracellular space] + Xanthosine [extracellular space] ⇌ H+ [cytosol] + Xanthosine [cytosol] | several | - | - | -

Genes: WP_014456313.1, WP_014455646.1, WP_014455371.1, WP_041397776.1, WP_014456336.1, WP_014456340.1, WP_014456341.1, WP_014455645.1, WP_014456036.1, WP_014454239.1, WP_014454547.1, WP_014455367.1, WP_014455011.1